Organism: Mus musculus (translated from human by orthology)

Regulation collected from pathway and interaction resources:
1. E2f4 (Transcription factor E2F4) regulates transcription of [this gene product] [HTRIdb; PMID 17531812]

Target: Fam181b
Identifier: A0A140LHM6